L-lysine degradation via saccharopine pathway in Cohnella lupini

Class: Amino-acid degradation. Proteins placed by automatic annotation (unreviewed entries).

Sub-pathway: glutaryl-CoA from L-lysine
Step 6 of 6: dihydrolipoyllysine-residue succinyltransferase (EC 2.3.1.61). Genes: DFP95_11715 (A0A3D9I1D3)
  N(6)-[(R)-dihydrolipoyl]-L-lysyl-[protein] + succinyl-CoA = N(6)-[(R)-S(8)-succinyldihydrolipoyl]-L-lysyl-[protein] + CoA [RHEA:15213]
